# Carbohydrate metabolism > nucleotide sugar biosynthesis > UDP-D-glucuronic acid biosynthesis > myo-inositol oxidation pathway (MIOP) > myo-inositol oxygenase

Organism: Solanum tuberosum
Source: MapMan bin assignment (PLAZA 5.0)

Genes assigned to this bin (4):
- LOC102581550 (inositol oxygenase 4-like)
- LOC102582375 (nudix hydrolase 26, chloroplastic)
- LOC102590109 (inositol oxygenase 4-like)
- PGSC0003DMG400004872

Identifier: 3.13.3.2.1
Parent bin: Carbohydrate metabolism > nucleotide sugar biosynthesis > UDP-D-glucuronic acid biosynthesis > myo-inositol oxidation pathway (MIOP)
